FMN biosynthesis in Pseudarcicella hirudinis

Class: Cofactor biosynthesis. Proteins placed by automatic annotation (unreviewed entries).

Sub-pathway: FMN from riboflavin (ATP route)
Step 1 of 1: riboflavin kinase (EC 2.7.1.26); FAD synthase (EC 2.7.7.2). Genes: SAMN04515674_11721 (A0A1I5Y5E6)
  riboflavin + ATP = FMN + ADP + H(+) [RHEA:14357]
  FMN + ATP + H(+) = FAD + diphosphate [RHEA:17237]
